IMP biosynthesis via de novo pathway in Cryobacterium fucosi

Class: Purine metabolism. Proteins placed by automatic annotation (unreviewed entries).

Sub-pathway: IMP from 5-formamido-1-(5-phospho-D-ribosyl)imidazole-4-carboxamide
Step 1 of 1: IMP cyclohydrolase (EC 3.5.4.10); phosphoribosylaminoimidazolecarboxamide formyltransferase (EC 2.1.2.3). Genes: purH (E3T48_00755, A0A4R9BFE4)
  IMP + H2O = 5-formamido-1-(5-phospho-D-ribosyl)imidazole-4-carboxamide [RHEA:18445]
  (6R)-10-formyltetrahydrofolate + 5-amino-1-(5-phospho-beta-D-ribosyl)imidazole-4-carboxamide = 5-formamido-1-(5-phospho-D-ribosyl)imidazole-4-carboxamide + (6S)-5,6,7,8-tetrahydrofolate [RHEA:22192]

Sub-pathway: N(1)-(5-phospho-D-ribosyl)glycinamide from 5-phospho-alpha-D-ribose 1-diphosphate
Step 2 of 2: phosphoribosylamine--glycine ligase (EC 6.3.4.13). Genes: purD (E3T48_00220, A0A4R9BII8)
  5-phospho-beta-D-ribosylamine + glycine + ATP = N(1)-(5-phospho-beta-D-ribosyl)glycinamide + ADP + phosphate + H(+) [RHEA:17453]

Sub-pathway: N(2)-formyl-N(1)-(5-phospho-D-ribosyl)glycinamide from N(1)-(5-phospho-D-ribosyl)glycinamide (10-formyl THF route)
Step 1 of 1: phosphoribosylglycinamide formyltransferase 1 (EC 2.1.2.2). Genes: purN (E3T48_00750, A0A4R9BFU1)
  N(1)-(5-phospho-beta-D-ribosyl)glycinamide + (6R)-10-formyltetrahydrofolate = N(2)-formyl-N(1)-(5-phospho-beta-D-ribosyl)glycinamide + (6S)-5,6,7,8-tetrahydrofolate + H(+) [RHEA:15053]

Sub-pathway: 5-amino-1-(5-phospho-D-ribosyl)imidazole from N(2)-formyl-N(1)-(5-phospho-D-ribosyl)glycinamide
Step 1 of 2: phosphoribosylformylglycinamidine synthase (EC 6.3.5.3). Genes: purL (E3T48_12175, A0A4R9B4D0)
  N(2)-formyl-N(1)-(5-phospho-beta-D-ribosyl)glycinamide + L-glutamine + ATP + H2O = 2-formamido-N(1)-(5-O-phospho-beta-D-ribosyl)acetamidine + L-glutamate + ADP + phosphate + H(+) [RHEA:17129]
Step 1 of 2: phosphoribosylformylglycinamidine synthase (EC 6.3.5.3); glutaminase (EC 3.5.1.2). Genes: purQ (E3T48_00140, A0A4R9BGP2)
  N(2)-formyl-N(1)-(5-phospho-beta-D-ribosyl)glycinamide + L-glutamine + ATP + H2O = 2-formamido-N(1)-(5-O-phospho-beta-D-ribosyl)acetamidine + L-glutamate + ADP + phosphate + H(+) [RHEA:17129]
  L-glutamine + H2O = L-glutamate + NH4(+) [RHEA:15889]
Step 2 of 2: phosphoribosylformylglycinamidine cyclo-ligase (EC 6.3.3.1). Genes: purM (E3T48_05075, A0A4R9BB34)
  2-formamido-N(1)-(5-O-phospho-beta-D-ribosyl)acetamidine + ATP = 5-amino-1-(5-phospho-beta-D-ribosyl)imidazole + ADP + phosphate + H(+) [RHEA:23032]

Sub-pathway: 5-amino-1-(5-phospho-D-ribosyl)imidazole-4-carboxylate from 5-amino-1-(5-phospho-D-ribosyl)imidazole (N5-CAIR route)
Step 1 of 2: 5-(carboxyamino)imidazole ribonucleotide synthase (EC 6.3.4.18). Genes: purK (E3T48_01740, A0A4R9BH49)
  5-amino-1-(5-phospho-beta-D-ribosyl)imidazole + hydrogencarbonate + ATP = 5-carboxyamino-1-(5-phospho-D-ribosyl)imidazole + ADP + phosphate + 2 H(+) [RHEA:19317]
Step 2 of 2: 5-(carboxyamino)imidazole ribonucleotide mutase (EC 5.4.99.18). Genes: purE (E3T48_01735, A0A4R9BEZ9)
  5-carboxyamino-1-(5-phospho-D-ribosyl)imidazole + H(+) = 5-amino-1-(5-phospho-D-ribosyl)imidazole-4-carboxylate [RHEA:13193]

Sub-pathway: 5-amino-1-(5-phospho-D-ribosyl)imidazole-4-carboxamide from 5-amino-1-(5-phospho-D-ribosyl)imidazole-4-carboxylate
Step 1 of 2: phosphoribosylaminoimidazolesuccinocarboxamide synthase (EC 6.3.2.6). Genes: purC (E3T48_00215, A0A4V3IW79)
  5-amino-1-(5-phospho-D-ribosyl)imidazole-4-carboxylate + L-aspartate + ATP = (2S)-2-[5-amino-1-(5-phospho-beta-D-ribosyl)imidazole-4-carboxamido]succinate + ADP + phosphate + 2 H(+) [RHEA:22628]

Sub-pathway: formate from 10-formyl-5,6,7,8-tetrahydrofolate
Step 1 of 1: formyltetrahydrofolate deformylase (EC 3.5.1.10). Genes: purU (E3T48_00285, A0A4R9BFT7)
  (6R)-10-formyltetrahydrofolate + H2O = (6S)-5,6,7,8-tetrahydrofolate + formate + H(+) [RHEA:19833]
